Flp/Tad pili in Paucilactobacillus oligofermentans DSM 15707

Genome GCF_900015005.1 (Bacilli); 1 of 12 orthologous groups present.

- TadD, Flp/Tad pilus assembly pilotin TadD, contains TPR repeats (COG5010): LACOL_RS04845 (WP_057890540.1, 419 aa)
Not found in this genome: CpaA (COG4960), CpaB (COG3745), CpaC (COG4964), CpaE (COG4963), CpaF (COG4962), Flp (COG3847), RcpB (COG6008), TadB (COG4965), TadC (COG2064), TadE (COG4961), TadF (COG6007)
